D-Alanine metabolism in unclassified Parabacteroides (metagenomic species pangenome msp_0694)
Subsystem of Gut microbiome atlas model msp_0694, a genome-scale metabolic model of unclassified Parabacteroides (metagenomic species pangenome msp_0694). It holds 3 reactions.
The model file names no subsystems; reactions are grouped by the subsystem or pathway that their identifiers have in BiGG, VMH, KEGG or MetaCyc, so a group may be only a fragment of its pathway.

reaction | equation | compartment | EC | gene rule | PMID
rxn00283: L-Alanine racemase | L-Alanine <=> D-Alanine | cytosol | 5.1.1.1 | - | -
rxn00851: D-AlanineD-Alanine ligase (ADP-forming) | ATP + 2 D-Alanine => ADP + Phosphate + H+ + Ala-Ala | cytosol | 6.3.2.4 | - | -
rxn06227: D-Alanine:poly(ribitol phosphate) ligase (AMP-forming) | ATP + D-Alanine + (Ribitol phosphate)n <=> PPi + AMP + O-D-Alanyl-poly(ribitol phosphate) | cytosol | 6.1.1.13 | - | -